Organism: Dichanthelium oligosanthes
Source: PlantRegMap
Method: promoter motif matches that lie in conserved elements or pass the FunTFBS conservation filter

Targets with a functional binding site (FunTFBS) (18):
Do022837.1, Do027083.1, Do027617.1, Do009572.1, Do028867.1, Do016559.1, Do023653.1, Do016405.1, Do027715.1, Do018112.1, Do004459.1, Do019953.1, Do007561.1, Do023666.1, Do021319.1, Do021594.1, Do001069.1, Do017650.1

Targets with a motif in a conserved element (318):
Do008316.1, Do001059.1, Do023145.1, Do020085.1, Do000157.1, Do009515.1, Do009475.1, Do002721.1, Do010430.1, Do003220.1, Do012744.1, Do026160.1, Do004043.1, Do022942.1, Do011060.1, Do010864.1, Do019337.1, Do010493.1, Do026478.1, Do014127.1, Do000376.1, Do001824.1, Do026636.1, Do020544.1, Do027183.1,
Do010628.1, Do022623.1, Do016249.1, Do016099.1, Do023467.1, Do010995.1, Do017646.1, Do023392.1, Do004414.1, Do002211.1, Do016606.1, Do027220.1, Do028796.1, Do012819.1, Do023515.1, Do006714.1, Do012630.1, Do007903.1, Do021942.1, Do026088.1, Do001227.1, Do002205.1, Do010909.1, Do002324.1, Do023645.1,
Do016719.1, Do004289.1, Do017760.1, Do017893.1, Do006147.1, Do006156.1, Do025074.1, Do022581.1, Do002013.1, Do013099.1, Do021848.1, Do007774.1, Do019339.1, Do022038.1, Do011895.1, Do003287.1, Do026867.1, Do000809.1, Do000880.1, Do027050.1, Do010475.1, Do002728.1, Do022033.1, Do024857.1, Do003697.1,
Do002985.1, Do023474.1, Do004346.1, Do018385.1, Do017260.1, Do018436.1, Do016381.1, Do009271.1, Do012306.1, Do001936.1, Do015406.1, Do028322.1, Do028214.1, Do012464.1, Do019662.1, Do001188.1, Do023968.1, Do015463.1, Do027929.1, Do025784.1, Do019991.1, Do008168.1, Do003268.1, Do014875.1, Do025163.1,
Do027533.1, Do020796.1, Do015544.1, Do007907.1, Do021940.1, Do012438.1, Do023130.1, Do008137.1, Do014382.1, Do005440.1, Do028913.1, Do023967.1, Do009183.1, Do019638.1, Do010158.1, Do013654.1, Do005288.1, Do005313.1, Do010919.1, Do029839.1, Do000683.1, Do001421.1, Do024319.1, Do006012.1, Do024232.1,
Do009959.1, Do003237.1, Do019766.1, Do022678.1, Do017093.1, Do026548.1, Do009529.1, Do021440.1, Do016527.1, Do009302.1, Do004987.1, Do005722.1, Do009619.1, Do005020.1, Do012029.1, Do001718.1, Do025108.1, Do016295.1, Do025418.1, Do005175.1, Do000166.1, Do002718.1, Do001694.1, Do020880.1, Do021246.1,
Do009503.1, Do006432.1, Do015890.1, Do016976.1, Do017397.1, Do003267.1, Do019281.1, Do027820.1, Do017188.1, Do014101.1, Do023588.1, Do025648.1, Do024939.1, Do026445.1, Do026144.1, Do029935.1, Do018681.1, Do016178.1, Do023405.1, Do014049.1, Do017156.1, Do007696.1, Do009324.1, Do019687.1, Do002821.1,
Do008573.1, Do027834.1, Do020201.1, Do005294.1, Do002752.1, Do014945.1, Do001854.1, Do006390.1, Do011438.1, Do022491.1, Do018317.1, Do008092.1, Do007998.1, Do014274.1, Do014104.1, Do011311.1, Do020306.1, Do023120.1, Do025576.1, Do015602.1, Do024034.1, Do021122.1, Do026477.1, Do008719.1, Do012232.1,
Do000578.1, Do021889.1, Do020516.1, Do018950.1, Do017517.1, Do002684.1, Do023107.1, Do029686.1, Do002127.1, Do013648.1, Do001181.1, Do015974.1, Do014550.1, Do025846.1, Do015051.1, Do004147.1, Do007252.1, Do005358.1, Do003622.1, Do000860.1, Do024711.1, Do022524.1, Do002399.1, Do009008.1, Do002098.1,
Do007906.1, Do029018.1, Do024777.1, Do003935.1, Do017326.1, Do005016.1, Do021247.1, Do023285.1, Do024792.1, Do000202.1, Do005748.1, Do004279.1, Do010979.1, Do027225.1, Do028540.1, Do017630.1, Do014947.1, Do015652.1, Do011921.1, Do010977.1, Do001972.1, Do011784.1, Do019460.1, Do010360.1, Do011491.1,
Do019397.1, Do018202.1, Do014421.1, Do008254.1, Do018993.1, Do017432.1, Do009421.1, Do027453.1, Do016102.1, Do023124.1, Do000704.1, Do012210.1, Do013321.1, Do027640.1, Do010463.1, Do001157.1, Do017457.1, Do020673.1, Do013738.1, Do000694.1, Do001679.1, Do006725.1, Do010943.1, Do024959.1, Do022889.1,
Do015440.1, Do001851.1, Do006843.1, Do016412.1, Do021711.1, Do021969.1, Do028690.1, Do011140.1, Do011063.1, Do002450.1, Do025220.1, Do010950.1, Do011030.1, Do029976.1, Do004674.1, Do001092.1, Do027239.1, Do019797.1, Do014584.1, Do012879.1, Do001594.1, Do021124.1, Do002475.1, Do011508.1, Do000790.1,
Do019875.1, Do011305.1, Do011833.1, Do005372.1, Do025423.1, Do026690.1, Do015761.1, Do013229.1, Do020881.1, Do004989.1, Do009861.1, Do021453.1, Do019576.1, Do015519.1, Do011070.1, Do016088.1, Do004764.1, Do005397.1

Regulon: Do025870.1 targets
